Carbohydrate-active enzymes of one genome, by CAZy family (locus or protein name [GenBank protein]).
Glycoside Hydrolases (GH) in 1 proteins

GH13
  MYF_02835 (PulA) [AJC50058.1]

Name of this entry: Mesomycoplasma flocculare ATCC 27399 Ms42.